NAD biosynthesis in Caproicibacter fermentans 7D4C2

Genome GCF_014303955.1 (Clostridia); 7 of 9 orthologous groups present.

- NadB, Aspartate oxidase (COG0029; EC 1.4.3.16): HCR03_RS05875 (WP_207727268.1, 511 aa)
  L-aspartate + O2 = iminosuccinate + H2O2
- NadA, Quinolinate synthase (COG0379; EC 2.5.1.72): HCR03_RS05870 (WP_066648250.1, 305 aa)
  iminosuccinate + dihydroxyacetone phosphate = quinolinate + phosphate + 2 H2O + H(+)
- NadC, Nicotinate-nucleotide pyrophosphorylase (COG0157; EC 2.4.2.19): HCR03_RS05880 (WP_156989907.1, 280 aa)
  nicotinate beta-D-ribonucleotide + CO2 + diphosphate = quinolinate + 5-phospho-alpha-D-ribose 1-diphosphate + 2 H(+)
- PncB, Nicotinate phosphoribosyltransferase (COG1488; EC 6.3.4.21): HCR03_RS15440 (WP_066645421.1, 483 aa)
  5-phospho-alpha-D-ribose 1-diphosphate + nicotinate + ATP + H2O = nicotinate beta-D-ribonucleotide + ADP + phosphate + diphosphate
- NadD, Nicotinate mononucleotide adenylyltransferase (COG1057; EC 2.7.7.18): HCR03_RS02130 (WP_187036468.1, 207 aa)
  nicotinate beta-D-ribonucleotide + ATP + H(+) = deamido-NAD(+) + diphosphate
- NadE, NAD+ synthase (COG0171; EC 6.3.1.5): HCR03_RS11810 (WP_066645570.1, 633 aa)
  deamido-NAD(+) + NH4(+) + ATP = AMP + diphosphate + NAD(+) + H(+)
- PncC, Nicotinamide mononucleotide deamidase (COG1546; EC 3.5.1.42): HCR03_RS12840 (WP_066646814.1, 427 aa)
  beta-nicotinamide D-ribonucleotide + H2O = nicotinate beta-D-ribonucleotide + NH4(+)
Not found in this genome: NadR (COG1056), NadR3 (COG3172)
